Pathway: Autophagy - other - Sardina pilchardus (sardine)
KEGG pathway spil04136
Organism: Sardina pilchardus (sardine) (Eukaryotes > Animals > Fishes > other Teleostei)
The steps and any description are KEGG's general ones. This genome's genes are matched to them by orthology.
Class: Cellular Processes > Transport and catabolism

Autophagy is a degradative pathway for the removal of cytoplasmic materials in eukaryotic cells, and is characterized by the formation of a double-membrane structure called the autophagosome, either in a housekeeping capacity or during stress and senescence. The process of autophagy could be divided into several stages: induction, vesicle nucleation, elongation and closure, and fusion and digestion. Most essential autophagic machineries are conserved throughout eukaryotes (see map04140 for animals and map04138 for fungi). This map is for other eukaryotes including plants and protists, where autophagy related genes (ATGs) play similar roles in the life cycle. However, autophagy has been relatively less studied in lower eukaryotes.

## Interactions and regulation (reference wiring, genes placed by orthology)
rptor binds mtor.
mtor binds mlst8.
The complex of rptor + mtor + mlst8 inhibits the complex of ulk2 + atg13 + atg101 by phosphorylation.
The complex of rptor + mtor + mlst8 activates igbp1.
igbp1 activates ppp2caa/ppp2cab/ppp2cb.
ppp2caa/ppp2cab/ppp2cb inhibits the complex of ulk2 + atg13 + atg101 by dephosphorylation.
ulk2 activates atg13.
atg13 binds atg101.
pik3c3 activates 1-Phosphatidyl-D-myo-inositol by phosphorylation.
atg10 activates atg12.
atg5 binds atg12.
atg16l1 binds the complex of atg12 + atg5.
The complex of atg16l1 + atg12 + atg5 indirectly activates gabarapl2 group (gabarapl2, 134059692 [GABARAP], 134080608 [GABARAP], zgc:92606, 134095689 [GABARAP]).
The complex of atg16l1 + atg12 + atg5 activates atg3.
atg3 activates gabarapl2 group.
atg4b group (atg4b, atg4a, atg4da, atg4c, 134076725 [ATG4]) activates gabarapl2 group.
atg4b group inhibits the complex of gabarapl2 group + Phosphatidylethanolamine.
atg7 activates atg12 and gabarapl2 group.

## Genes
pik3c3 (134060296): phosphatidylinositol 3-kinase [K00914; EC 2.7.1.137]
ppp2caa (134068956): (RefSeq) protein phosphatase 2 catalytic subunit alpha a [K04382; EC 3.1.3.16]
ppp2cab (134079902): (RefSeq) serine/threonine-protein phosphatase 2A catalytic subunit alpha isoform [K04382; EC 3.1.3.16]
ppp2cb (134100539): (RefSeq) serine/threonine-protein phosphatase 2A catalytic subunit beta isoform [K04382; EC 3.1.3.16]
mtor (134087881): (RefSeq) serine/threonine-protein kinase mTOR isoform X1 [K07203; EC 2.7.11.1]
rptor (134092553): regulatory associated protein of mTOR [K07204]
mlst8 (134069886): target of rapamycin complex subunit LST8 [K08266]
ulk2 (134099508): (RefSeq) serine/threonine-protein kinase ULK2 isoform X1 [K08269; EC 2.7.11.1]
atg13 (134095163): autophagy-related protein 13 [K08331]
pik3r4 (134082510): (RefSeq) phosphoinositide 3-kinase regulatory subunit 4 isoform X1 [K08333; EC 2.7.11.1]
becn1 (134077516): beclin [K08334]
atg12 (134083216): ubiquitin-like protein ATG12 [K08336]
atg7 (134091973): ubiquitin-like modifier-activating enzyme ATG7 [K08337]
atg5 (134082708): autophagy-related protein 5 [K08339]
134059692: GABA(A) receptor-associated protein [K08341]
134080608: GABA(A) receptor-associated protein [K08341]
zgc:92606 (134083224): GABA(A) receptor-associated protein [K08341]
gabarapl2 (134094331): GABA(A) receptor-associated protein [K08341]
134095689: GABA(A) receptor-associated protein [K08341]
atg4b (134058308): cysteine protease ATG4 [K08342; EC 3.4.22.-]
134076725: cysteine protease ATG4 [K08342; EC 3.4.22.-]
atg4a (134080475): cysteine protease ATG4 [K08342; EC 3.4.22.-]
atg4da (134082345): cysteine protease ATG4 [K08342; EC 3.4.22.-]
atg4c (134102212): cysteine protease ATG4 [K08342; EC 3.4.22.-]
atg3 (134071320): ubiquitin-like-conjugating enzyme ATG3 [K08343]
igbp1 (134080427): immunoglobulin-binding protein 1 [K17606]
atg10 (134100581): ubiquitin-like-conjugating enzyme ATG10 [K17888]
atg16l1 (134099895): autophagy-related protein 16-1 [K17890]
atg2b (134068087): autophagy-related protein 2 [K17906]
atg2a (134096148): autophagy-related protein 2 [K17906]
atg9b (134060628): autophagy-related protein 9 [K17907]
atg9a (134070984): autophagy-related protein 9 [K17907]
134069831: autophagy-related protein 18 [K17908]
wipi2 (134076377): autophagy-related protein 18 [K17908]
wipi1 (134077239): autophagy-related protein 18 [K17908]
atg101 (134080270): autophagy-related protein 101 [K19730]
